Glycine biosynthesis in Pantoea latae

Class: Amino-acid biosynthesis. Proteins placed by automatic annotation (unreviewed entries).

Sub-pathway: glycine from L-serine
Step 1 of 1: glycine hydroxymethyltransferase (EC 2.1.2.1). Genes: glyA (B2J69_21585, A0A1V9DAC4), glyA (B2J69_19650, A0A1V9DAP7)
  (6R)-5,10-methylene-5,6,7,8-tetrahydrofolate + glycine + H2O = (6S)-5,6,7,8-tetrahydrofolate + L-serine [RHEA:15481]
